L-proline biosynthesis in Methylovorus glucosotrophus SIP3-4

Class: Amino-acid biosynthesis. Proteins placed by automatic annotation (unreviewed entries).

Sub-pathway: L-glutamate 5-semialdehyde from L-glutamate
Step 1 of 2: glutamate 5-kinase (EC 2.7.2.11). Genes: proB (Msip34_0515, C6X9E3)
  L-glutamate + ATP = L-glutamyl 5-phosphate + ADP [RHEA:14877]
Step 2 of 2: glutamate-5-semialdehyde dehydrogenase (EC 1.2.1.41). Genes: proA (Msip34_0571, C6X9J9)
  L-glutamate 5-semialdehyde + phosphate + NADP(+) = L-glutamyl 5-phosphate + NADPH + H(+) [RHEA:19541]

Sub-pathway: L-proline from L-glutamate 5-semialdehyde
Step 1 of 1: pyrroline-5-carboxylate reductase (EC 1.5.1.2). Genes: proC (Msip34_0621, C6X9P9)
  L-proline + NADP(+) = (S)-1-pyrroline-5-carboxylate + NADPH + 2 H(+) [RHEA:14109]
  L-proline + NAD(+) = (S)-1-pyrroline-5-carboxylate + NADH + 2 H(+) [RHEA:14105]
